# Pantothenate and CoA biosynthesis - Candidatus Hydrogenisulfobacillus filiaventi
KEGG pathway hfv00770
Organism: Candidatus Hydrogenisulfobacillus filiaventi (Prokaryotes > Bacteria > Clostridia > Hydrogenisulfobacillus)
Genes are placed on KEGG's reference pathway by orthology. The organism may not use every step.
Class: Metabolism > Metabolism of cofactors and vitamins

[Pantothenate biosynthesis, valine/L-aspartate => pantothenate (module M00119, complete in this genome)]
1) L-Valine <=> 3-Methyl-2-oxobutanoic acid. L-Valine + 2-Oxoglutarate <=> 3-Methyl-2-oxobutanoic acid + L-Glutamate (R01214, EC 2.6.1.42). Catalysed by branched-chain amino acid aminotransferase: ilvE (R50_0816), ilvE (R50_2305).
2) 3-Methyl-2-oxobutanoic acid => 2-Dehydropantoate. 5,10-Methylenetetrahydrofolate + 3-Methyl-2-oxobutanoic acid + H2O <=> Tetrahydrofolate + 2-Dehydropantoate (R01226, EC 2.1.2.11). Catalysed by 3-methyl-2-oxobutanoate hydroxymethyltransferase: panB (R50_0775).
3) 2-Dehydropantoate <=> (R)-Pantoate. (R)-Pantoate + NADP+ <=> 2-Dehydropantoate + NADPH + H+ (R02472, EC 1.1.1.169). Catalysed by 2-dehydropantoate 2-reductase: R50_0774.
4) New starting compound: L-Aspartate => beta-Alanine. L-Aspartate <=> beta-Alanine + CO2 (R00489, EC 4.1.1.11). Catalysed by aspartate 1-decarboxylase: panD (R50_0492).
5) (R)-Pantoate + beta-Alanine => Pantothenate. ATP + (R)-Pantoate + beta-Alanine <=> AMP + Diphosphate + Pantothenate (R02473, EC 6.3.2.1). Catalysed by pantoate--beta-alanine ligase: panC (R50_1201).

[Coenzyme A biosynthesis, pantothenate => CoA (module M00120, complete in this genome)]
1) Pantothenate => D-4'-Phosphopantothenate. ATP + Pantothenate <=> ADP + D-4'-Phosphopantothenate (R03018, EC 2.7.1.33). Catalysed by type III pantothenate kinase: coaX (R50_2517).
2) D-4'-Phosphopantothenate => (R)-4'-Phosphopantothenoyl-L-cysteine. CTP + D-4'-Phosphopantothenate + L-Cysteine <=> CMP + Diphosphate + (R)-4'-Phosphopantothenoyl-L-cysteine (R04231, EC 6.3.2.5). Catalysed by phosphopantothenoylcysteine decarboxylase / phosphopantothenate---cysteine ligase: coaBC (R50_1026).
3) (R)-4'-Phosphopantothenoyl-L-cysteine => Pantetheine 4'-phosphate. (R)-4'-Phosphopantothenoyl-L-cysteine <=> Pantetheine 4'-phosphate + CO2 (R03269, EC 4.1.1.36). Catalysed by phosphopantothenoylcysteine decarboxylase / phosphopantothenate---cysteine ligase: coaBC.
4) Pantetheine 4'-phosphate <=> Dephospho-CoA. ATP + Pantetheine 4'-phosphate <=> Diphosphate + Dephospho-CoA (R03035, EC 2.7.7.3). Catalysed by pantetheine-phosphate adenylyltransferase: coaD (R50_1623).
5) Dephospho-CoA => CoA. ATP + Dephospho-CoA <=> ADP + CoA (R00130, EC 2.7.1.24). Catalysed by dephospho-CoA kinase: coaE (R50_1133).

[Further reactions]
- CoA + Apo-[acyl-carrier protein] => Acyl-carrier protein + Adenosine 3',5'-bisphosphate. CoA + Apo-[acyl-carrier protein] <=> Adenosine 3',5'-bisphosphate + Acyl-carrier protein (R01625, EC 2.7.8.7). Catalysed by holo-[acyl-carrier protein] synthase: acpS (R50_1794).
- Pyruvate => (S)-2-Acetolactate. (S)-2-Acetolactate + CO2 <=> 2 Pyruvate (R00226, EC 2.2.1.6). Catalysed by acetolactate synthase I/II/III large subunit: ilvB (R50_0814).
- (S)-2-Acetolactate => (R)-2,3-Dihydroxy-3-methylbutanoate. (R)-2,3-Dihydroxy-3-methylbutanoate + NADP+ <=> (S)-2-Acetolactate + NADPH + H+ (R04439, EC 1.1.1.86). Catalysed by ketol-acid reductoisomerase: ilvC (R50_0811).
- (R)-2,3-Dihydroxy-3-methylbutanoate => 3-Methyl-2-oxobutanoic acid. (R)-2,3-Dihydroxy-3-methylbutanoate <=> 3-Methyl-2-oxobutanoic acid + H2O (R04441, EC 4.2.1.9). Catalysed by dihydroxy-acid dehydratase: ilvD (R50_0815).
- 5,6-Dihydrouracil => 3-Ureidopropionate. 5,6-Dihydrouracil + H2O <=> 3-Ureidopropionate (R02269, EC 3.5.2.2). Catalysed by dihydropyrimidinase: R50_0428.
- 3-Ureidopropionate => beta-Alanine. 3-Ureidopropionate + H2O <=> beta-Alanine + CO2 + Ammonia (R00905, EC 3.5.1.6). Catalysed by beta-ureidopropionase: R50_0427.
- Pantetheine => Pantetheine 4'-phosphate. ATP + Pantetheine <=> ADP + Pantetheine 4'-phosphate (R02971, EC 2.7.1.33). Catalysed by type III pantothenate kinase: coaX.
- N-((R)-Pantothenoyl)-L-cysteine => (R)-4'-Phosphopantothenoyl-L-cysteine. ATP + N-((R)-Pantothenoyl)-L-cysteine <=> ADP + (R)-4'-Phosphopantothenoyl-L-cysteine (R04391, EC 2.7.1.33). Catalysed by type III pantothenate kinase: coaX.

[Modules complete in this genome]
- Pantothenate biosynthesis, valine/L-aspartate => pantothenate (M00119)
- Coenzyme A biosynthesis, pantothenate => CoA (M00120)
